Gemmobacter-aquarius (paromita98/RECONSTRUCTION-OF-GENOME-SCALE-METABOLIC-MODEL): ethylbenzene degradation (anaerobic)
Organism: Paragemmobacter aquarius
20 reactions and 1 gene.

1. Succinyl-CoA:acetyl-CoA C-acyltransferase (rxn00598_c0), EC 2.3.1.9, 2.3.1.16
   CoA + 3-Oxoadipyl-CoA => Acetyl-CoA + Succinyl-CoA  (cytosol)

2. acetyl-CoA:propanoyl-CoA 2-C-acetyltransferase (rxn00676_c0), EC 2.3.1.9, 2.3.1.16
   Acetyl-CoA + Propionyl-CoA <=> CoA + 2-Methylacetoacetyl-CoA  (cytosol)

3. butanoyl-CoA:acetyl-CoA C-butanoyltransferase (rxn00874_c0), EC 2.3.1.9, 2.3.1.16
   Acetyl-CoA + Butyryl-CoA <=> CoA + 3-Oxohexanoyl-CoA  (cytosol)

4. Octanoyl-CoA:acetyl-CoA C-acyltransferase (rxn02680_c0), EC 2.3.1.9, 2.3.1.16
   Acetyl-CoA + Octanoyl-CoA <=> CoA + 3-Oxodecanoyl-CoA  (cytosol)

5. myristoyl-CoA:acetylCoA C-myristoyltransferase (rxn02804_c0), EC 2.3.1.9, 2.3.1.16
   Acetyl-CoA + Myristoyl-CoA <=> CoA + 3-Oxopalmitoyl-CoA  (cytosol)

6. Decanoyl-CoA:acetyl-CoA C-acyltransferase (rxn03243_c0), EC 2.3.1.9, 2.3.1.16
   Acetyl-CoA + Decanoyl-CoA <=> CoA + 3-Oxododecanoyl-CoA  (cytosol)

7. Hexanoyl-CoA:acetyl-CoA C-acyltransferase (rxn03248_c0), EC 2.3.1.9, 2.3.1.16
   Acetyl-CoA + Hexanoyl-CoA <=> CoA + 3-Oxooctanoyl-CoA  (cytosol)

8. rxn03796 (rxn03796_c0), EC 2.3.1.9, 2.3.1.16
   CoA + Benzoyl acetyl-CoA <=> H+ + Acetyl-CoA + Benzoyl-CoA  (cytosol)

9. Acyl-CoA:acetyl-CoA C-acyltransferase (rxn05831_c0), EC 2.3.1.9, 2.3.1.16
   Acetyl-CoA + Acyl-CoA <=> CoA + 3-Oxoacyl-CoA  (cytosol)

10. Lauroyl-CoA:acetyl-CoA C-acyltransferase (rxn06510_c0), EC 2.3.1.9, 2.3.1.16
   Acetyl-CoA + Lauroyl-CoA <=> CoA + 3-Oxotetradecanoyl-CoA  (cytosol)

11. rxn07681 (rxn07681_c0), EC 2.3.1.9, 2.3.1.16
   Acetyl-CoA + OPC6-CoA <=> CoA + 3-Oxo-OPC8-CoA  (cytosol)

12. rxn07685 (rxn07685_c0), EC 2.3.1.9, 2.3.1.16
   Acetyl-CoA + OPC4-CoA <=> CoA + 3-Oxo-OPC6-CoA  (cytosol)

13. rxn07689 (rxn07689_c0), EC 2.3.1.9, 2.3.1.16
   Acetyl-CoA + (+)-7-Isojasmonic acid CoA <=> CoA + 3-Oxo-OPC4-CoA  (cytosol)

14. rxn07727 (rxn07727_c0), EC 2.3.1.9, 2.3.1.16
   Acetyl-CoA + (4Z,7Z,10Z,13Z,16Z,19Z)-Docosahexaenoyl-CoA <=> CoA + (6Z,9Z,12Z,15Z,18Z,21Z)-3-Oxotetracosahexa-6,9,12,15,18,21-enoyl-CoA  (cytosol)

15. rxn07743 (rxn07743_c0), EC 2.3.1.9, 2.3.1.16
   Acetyl-CoA + (4Z,7Z,10Z,13Z,16Z)-Docosapentaenoyl-CoA <=> CoA + (6Z,9Z,12Z,15Z,18Z)-3-Oxotetracosapenta-6,9,12,15,18-enoyl-CoA  (cytosol)

16. 7-methyl-3-oxo-6-octenoyl-CoA:acetyl-CoA C-acyltransferase (rxn07880_c0), EC 2.3.1.9, 2.3.1.16
   CoA + 7-Methyl-3-oxo-6-octenoyl-CoA <=> Acetyl-CoA + 5-Methylhex-4-enoyl-CoA  (cytosol)

17. 3-methylcrotonyl-CoA:acetyl-CoA C-acyltransferase (rxn07884_c0), EC 2.3.1.9, 2.3.1.16
   CoA + 5-Methyl-3-oxo-4-hexenoyl-CoA <=> H+ + Acetyl-CoA + Dimethylacryloyl-CoA  (cytosol)

18. acetyl-CoA C-acyltransferase, putative / 3-ketoacyl-CoA thiolase, putative (rxn03288_c0), EC 2.3.1.9, 2.3.1.16
   CoA + 3alpha,7alpha-Dihydroxy-5beta-24-oxocholestanoyl-CoA => Propionyl-CoA + Chenodeoxyglycocholoyl-CoA  (cytosol)

19. acetophenone:carbon-dioxide ligase (ADP-forming) (rxn03753_c0), EC 6.4.1.8
   CO2 + Acetophenone => H+ + Benzoyl acetate  (cytosol)
   Genes: NZ_CP028918_1_2177404_2175323

20. 3-ketoacyl-CoA thiolase (rxn08767_c0), EC 2.3.1.9, 2.3.1.16
   CoA + 3-Oxostearoyl-CoA => H+ + Acetyl-CoA + Palmitoyl-CoA  (cytosol)